# Biosynthesis of various plant secondary metabolites - Clostridium asparagiforme
KEGG pathway casp00999
Organism: Clostridium asparagiforme (Prokaryotes > Bacteria > Clostridia > Enterocloster)
The steps and any description are KEGG's general ones. This genome's genes are matched to them by orthology.
Class: Metabolism > Biosynthesis of other secondary metabolites

Reactions
* L-Methionine => S-Adenosyl-L-methionine. Orthophosphate + Diphosphate + S-Adenosyl-L-methionine <=> ATP + L-Methionine + H2O (R00177, EC 2.5.1.6). Catalysed by S-adenosylmethionine synthetase: metK (NQ535_00070).
* 3-Dehydroshikimate => 3,5-Dehydroshikimate. 3-Dehydroshikimate + NADP+ <=> 3,5-Dehydroshikimate + NADPH + H+ (R12885, EC 1.1.1.25). Catalysed by shikimate dehydrogenase: NQ535_19395.
